Asparagine biosynthesis

Organism: Sesamum indicum
Source: Plant Reactome R-SIN-1119553; GO: obsolete L-asparagine biosynthetic process from oxaloacetate (GO:0019266)

Inferred computationally, by protein orthology, from the curated rice pathway; names of forms and residue numbers follow that pathway's proteins.

Part of: Amino acid biosynthesis

Steps (the source gives no order):

Step 1: Conversion of L-Glu to L-Asp
L-Glu + OA -> L-Asp + 2OG
Compartment: plastid stroma
Catalysed by: aspartate aminotransferase, L-aspartate:2-oxoglutarate transaminase activity (EC 2.6.1.1)
Where:
  L-Glu = L-glutamate(1-)
  OA = oxaloacetate(2-)
  L-Asp = L-aspartate(1-)
  2OG = 2-oxoglutarate(2-)
  aspartate aminotransferase = any of SIN_1013494, ASP1, Homologues of aspartate transaminase, AAT
  Homologues of aspartate transaminase = any of SIN_1008788, SIN_1020995
Follows, from another pathway: Asparaginase (in Asparagine degradation I)

Step 2: Formation of L-Asn catalyzed by asparagine synthase
L-Gln + L-Asp + ATP + H2O -> PPi + L-Glu + L-Asn + AMP
Compartment: cytosol
Catalysed by: SIN_1004318, asparagine synthase (glutamine-hydrolyzing) activity (EC 6.3.5.4)
Where:
  L-Gln = L-glutamine zwitterion
  L-Asn = L-asparagine zwitterion
Follows, from another pathway: Aspartate aminotransferase (in Aspartate biosynthesis I)

Step 3: Formation of L-Asn catalyzed by aspartate-ammonia ligase
L-Asp + NH3 + ATP -> PPi + L-Asn + AMP
Compartment: cytosol
Catalysed by: SIN_1004318, aspartate-ammonia ligase activity (EC 6.3.1.1)

Members (6): AAT, ASP1, SIN_1004318, SIN_1008788, SIN_1013494, SIN_1020995